EMBL GEMs Nitratifractor salsuginis DSM 16511: Purine and Pyrimidine Biosynthesis
Organism: Nitratifractor salsuginis DSM 16511
18 reactions and 16 genes.
The model file names no subsystems; reactions are grouped by the subsystem or pathway that their identifiers have in BiGG, VMH, KEGG or MetaCyc, so a group may be only a fragment of its pathway.

reaction | equation | compartment | EC | gene rule | PMID
ADSS: Adenylosuccinate synthase | L-Aspartate + GTP + IMP => N6-(1,2-Dicarboxyethyl)-AMP + GDP + 2 H+ + Phosphate | cytosol | 6.3.4.4 | WP_013554873.1 | -
ADSL1r: Adenylsuccinate lyase | N6-(1,2-Dicarboxyethyl)-AMP <=> AMP + Fumarate | cytosol | 4.3.2.2 | WP_013553037.1 | -
ADSL2r: Adenylosuccinate lyase | (S)-2-[5-Amino-1-(5-phospho-D-ribosyl)imidazole-4-carboxamido]succinate <=> 5-Amino-1-(5-Phospho-D-ribosyl)imidazole-4-carboxamide + Fumarate | cytosol | 4.3.2.2 | WP_013553037.1 | -
AICART: Phosphoribosylaminoimidazolecarboxamide formyltransferase | 10-Formyltetrahydrofolate + 5-Amino-1-(5-Phospho-D-ribosyl)imidazole-4-carboxamide <=> 5-Formamido-1-(5-phospho-D-ribosyl)imidazole-4-carboxamide + 5,6,7,8-Tetrahydrofolate | cytosol | 2.1.2.3 | WP_013553683.1 | -
IMPC: IMP cyclohydrolase | H2O + IMP <=> 5-Formamido-1-(5-phospho-D-ribosyl)imidazole-4-carboxamide | cytosol | 3.5.4.10 | WP_013553683.1 | -
GARFT: Phosphoribosylglycinamide formyltransferase | 10-Formyltetrahydrofolate + N1-(5-Phospho-D-ribosyl)glycinamide <=> N2-Formyl-N1-(5-phospho-D-ribosyl)glycinamide + H+ + 5,6,7,8-Tetrahydrofolate | cytosol | 2.1.2.2 | WP_013553215.1 | -
PRFGS: Phosphoribosylformylglycinamidine synthase | ATP + N2-Formyl-N1-(5-phospho-D-ribosyl)glycinamide + L-Glutamine + H2O => ADP + 2-(Formamido)-N1-(5-phospho-D-ribosyl)acetamidine + L-Glutamate + H+ + Phosphate | cytosol | 6.3.5.3 | WP_013554249.1 or WP_013554449.1 | -
PRAIS: Phosphoribosylaminoimidazole synthase | ATP + 2-(Formamido)-N1-(5-phospho-D-ribosyl)acetamidine => ADP + 5-amino-1-(5-phospho-D-ribosyl)imidazole + 2 H+ + Phosphate | cytosol | 6.3.3.1 | WP_013555038.1 | -
ASPCT: Aspartate carbamoyltransferase | L-Aspartate + Carbamoyl phosphate => N-Carbamoyl-L-aspartate + H+ + Phosphate | cytosol | 2.1.3.2 | WP_013553251.1 | -
DHORTS: Dihydroorotase | (S)-Dihydroorotate + H2O <=> N-Carbamoyl-L-aspartate + H+ | cytosol | 3.5.2.3 | - | -
IMPD: IMP dehydrogenase | H2O + IMP + NAD+ => H+ + NADH + Xanthosine 5'-phosphate | cytosol | 1.1.1.205 | WP_013554486.1 | -
GMPS2: GMP synthase | ATP + L-Glutamine + H2O + Xanthosine 5'-phosphate => AMP + L-Glutamate + GMP + 2 H+ + Diphosphate | cytosol | 6.3.5.2 | WP_013553391.1 | -
OMPDC: Orotidine-5'-phosphate decarboxylase | H+ + Orotidine 5'-phosphate => CO2 + UMP | cytosol | 4.1.1.23 | WP_013554818.1 | -
ORPT: Orotate phosphoribosyltransferase | Orotidine 5'-phosphate + Diphosphate <=> Orotate + 5-Phospho-alpha-D-ribose 1-diphosphate | cytosol | 2.4.2.10 | WP_013555035.1 | -
GLUPRT: Glutamine phosphoribosyldiphosphate amidotransferase | L-Glutamine + H2O + 5-Phospho-alpha-D-ribose 1-diphosphate => L-Glutamate + Diphosphate + 5-Phospho-beta-D-ribosylamine | cytosol | 2.4.2.14 | WP_013553629.1 | -
PRAGSr: Phosphoribosylglycinamide synthase | ATP + Glycine + 5-Phospho-beta-D-ribosylamine <=> ADP + N1-(5-Phospho-D-ribosyl)glycinamide + H+ + Phosphate | cytosol | 6.3.4.13 | WP_013553423.1 | -
GART: GAR transformylase-T | ATP + Formate + N1-(5-Phospho-D-ribosyl)glycinamide => ADP + N2-Formyl-N1-(5-phospho-D-ribosyl)glycinamide + H+ + Phosphate | cytosol | 2.1.2.- | WP_013553212.1 | -
PRASCSi: Phosphoribosylaminoimidazolesuccinocarboxamide synthase | 5-amino-1-(5-phospho-D-ribosyl)imidazole-4-carboxylate + L-Aspartate + ATP => (S)-2-[5-Amino-1-(5-phospho-D-ribosyl)imidazole-4-carboxamido]succinate + ADP + H+ + Phosphate | cytosol | 6.3.2.6 | WP_013554447.1 | -